Organism: Thelazia callipaeda. Proteins placed by automatic annotation (unreviewed entries).

Member: fructose-bisphosphatase (EC 3.1.3.11). Genes: TCLT_LOCUS5332 (A0A0N5CY37)
  beta-D-fructose 1,6-bisphosphate + H2O = beta-D-fructose 6-phosphate + phosphate [RHEA:11064]

Pathway: gluconeogenesis (carbohydrate biosynthesis) in Thelazia callipaeda.
